One subsystem of 78355.7 (emmamglass/ProbioticsAndWomensHealth), a genome-scale metabolic model of Streptomyces somaliensis: 7 reactions and 6 genes.
The model file names no subsystems; reactions are grouped by the subsystem or pathway that their identifiers have in BiGG, VMH, KEGG or MetaCyc, so a group may be only a fragment of its pathway.
Identifiers like agv:OJF2_09850 are KEGG genes, often of other species, which seem to stand in for this genome's matching genes.

1. Dienelactone Hydrolase, EC 3.1.1.45
   2-Chloro-5-methyl-cis-dienelactone + H2O <-> 2-Chloro-5-methylmaleylacetate + H+  (cytosol)
   Genes: agv:OJF2_09850 or saln:SALB1_1127 or gau:GAU_1240 or pbf:CFX0092_A0902

2. Dienelactone Hydrolase, EC 3.1.1.45
   3-Chloro-2-methylmaleylacetate + H+ -> 3-Chloro-2-methyldienelactone + H2O  (cytosol)
   Genes: agv:OJF2_09850 or saln:SALB1_1127 or gau:GAU_1240 or pbf:CFX0092_A0902

3. Benzaldehyde:NAD+ oxidoreductase, EC 1.2.1.28, 1.2.1.29
   Benzaldehyde + H2O + NAD <-> NADH + 2 H+ + Benzoate  (cytosol)
   Genes: bcep:APZ15_36380

4. 3-hydroxybenzaldehyde:NAD+ oxidoreductase, EC 1.2.1.28, 1.2.1.64
   3-Hydroxybenzaldehyde + H2O + NAD <-> 3-Hydroxybenzoate + NADH + 2 H+  (cytosol)
   Genes: bcep:APZ15_36380

5. 4-hydroxybenzaldehyde:NAD+ oxidoreductase, EC 1.2.1.28, 1.2.1.64
   p-Hydroxybenzaldehyde + H2O + NAD <-> NADH + 2 H+ + 4-Hydroxybenzoate  (cytosol)
   Genes: bcep:APZ15_36380

6. 4-Methylmuconolactone lyase (decyclizing), EC 5.5.1.1, 5.5.1.7
   4-Methylmuconolactone -> H+ + 3-Methyl-cis,cis-muconate  (cytosol)
   Genes: btrm:SAMEA390648702879

7. muconate cycloisomerase, EC 5.5.1.1
   3-Methyl-cis,cis-muconate + H+ <-> 3-Methylmuconolactone  (cytosol)
   Genes: btrm:SAMEA390648702879

Subsystem: Toluene degradation